Dimethylallyl diphosphate biosynthesis in Campylobacter hyointestinalis subsp. hyointestinalis

Class: Isoprenoid biosynthesis. Proteins placed by automatic annotation (unreviewed entries).

Sub-pathway: dimethylallyl diphosphate from (2E)-4-hydroxy-3-methylbutenyl diphosphate
Step 1 of 1: 4-hydroxy-3-methylbut-2-enyl diphosphate reductase (EC 1.17.7.4). Genes: ispH (ERS686654_01889, A0A0S4SRM7)
  isopentenyl diphosphate + 2 oxidized [2Fe-2S]-[ferredoxin] + H2O = (2E)-4-hydroxy-3-methylbut-2-enyl diphosphate + 2 reduced [2Fe-2S]-[ferredoxin] + 2 H(+) [RHEA:24488]
  dimethylallyl diphosphate + 2 oxidized [2Fe-2S]-[ferredoxin] + H2O = (2E)-4-hydroxy-3-methylbut-2-enyl diphosphate + 2 reduced [2Fe-2S]-[ferredoxin] + 2 H(+) [RHEA:24825]
